A KEGG organism pathway
Organism: Rasiella rasia (Prokaryotes > Bacteria > Bacteroidota > Rasiella)
Projected from a reference pathway through KEGG orthologs, so not all of it need apply to this organism.
Only part of this genome's gene assignments is listed here.

[Genes]
* G5B37_06015: anthranilate synthase component I family protein [K01657; EC 4.1.3.27]
* G5B37_06020: aminodeoxychorismate/anthranilate synthase component II [K01658; EC 4.1.3.27]
* G5B37_10470: ABC transporter ATP-binding protein [K02031]
* secA (G5B37_13800): preprotein translocase subunit SecA [K03070; EC 7.4.2.8]
* secE (G5B37_05560): preprotein translocase subunit SecE [K03073]
* secG (G5B37_07265): preprotein translocase subunit SecG [K03075]
* secY (G5B37_06430): preprotein translocase subunit SecY [K03076]
* ffh (G5B37_06255): signal recognition particle subunit SRP54 [K03106; EC 3.6.5.4]
* ftsY (G5B37_05285): fused signal recognition particle receptor [K03110]
* yajC (G5B37_04905): preprotein translocase subunit YajC [K03210]
* yidC (G5B37_05170): YidC/Oxa1 family membrane protein insertase [K03217]
* ribD (G5B37_14390): diaminohydroxyphosphoribosylaminopyrimidine deaminase / 5-amino-6-(5-phosphoribosylamino)uracil reductase [K11752; EC 3.5.4.26, 1.1.1.193]
* G5B37_05900: efflux transporter outer membrane subunit [K18139]
* G5B37_05395: HYR domain-containing protein [K20276]
* G5B37_05405: HYR domain-containing protein [K20276]
* G5B37_06130: T9SS type B sorting domain-containing protein [K20276]
* G5B37_10935: HYR domain-containing protein [K20276]

Name of this pathway: Quorum sensing - Rasiella rasia
KEGG pathway mgel02024
Class: Cellular Processes > Cellular community - prokaryotes
